Organism: Drosophila virilis. Proteins placed by automatic annotation (unreviewed entries).

Member: heparosan-N-sulfate-glucuronate 5-epimerase (EC 5.1.3.17). Genes: Dvir\GJ20193 (Dvir_GJ20193, B4LK01)
  [heparosan-N-sulfate](n) = [heparan-N-sulfate](n) [RHEA:20197]
Other members. Genes: Dvir\GJ13376 (Dvir_GJ13376, B4LIB0)

Pathway: heparin biosynthesis (glycan metabolism) in Drosophila virilis.
